Riboflavin biosynthesis in Enterococcus casseliflavus EC20

Class: Cofactor biosynthesis. Proteins placed by automatic annotation (unreviewed entries).

Sub-pathway: 2-hydroxy-3-oxobutyl phosphate from D-ribulose 5-phosphate
Step 1 of 1: 3,4-dihydroxy-2-butanone-4-phosphate synthase (EC 4.1.99.12); GTP cyclohydrolase II (EC 3.5.4.25). Genes: ribA (ECBG_03107, C9AD79)
  D-ribulose 5-phosphate = (2S)-2-hydroxy-3-oxobutyl phosphate + formate + H(+) [RHEA:18457]
  GTP + 4 H2O = 2,5-diamino-6-hydroxy-4-(5-phosphoribosylamino)-pyrimidine + formate + 2 phosphate + 3 H(+) [RHEA:23704]

Sub-pathway: 5-amino-6-(D-ribitylamino)uracil from GTP
Step 2 of 4: diaminohydroxyphosphoribosylaminopyrimidine deaminase (EC 3.5.4.26); 5-amino-6-(5-phosphoribosylamino)uracil reductase (EC 1.1.1.193). Genes: ECBG_03105 (C9AD77)
  2,5-diamino-6-hydroxy-4-(5-phosphoribosylamino)-pyrimidine + H2O + H(+) = 5-amino-6-(5-phospho-D-ribosylamino)uracil + NH4(+) [RHEA:21868]
  5-amino-6-(5-phospho-D-ribitylamino)uracil + NADP(+) = 5-amino-6-(5-phospho-D-ribosylamino)uracil + NADPH + H(+) [RHEA:17845]

Sub-pathway: riboflavin from 2-hydroxy-3-oxobutyl phosphate and 5-amino-6-(D-ribitylamino)uracil
Step 1 of 2: 6,7-dimethyl-8-ribityllumazine synthase (EC 2.5.1.78). Genes: ribH (ECBG_03108, C9AD80)
  (2S)-2-hydroxy-3-oxobutyl phosphate + 5-amino-6-(D-ribitylamino)uracil = 6,7-dimethyl-8-(1-D-ribityl)lumazine + phosphate + 2 H2O + H(+) [RHEA:26152]
